# RNA processing > pre-mRNA splicing > U12-type-intron-specific minor spliceosome > U11 small nuclear ribonucleoprotein particle (snRNP)

Organism: Calamus simplicifolius
Source: MapMan bin assignment (PLAZA 5.0)

RNA processing > pre-mRNA splicing > U12-type-intron-specific minor spliceosome > U11 small nuclear ribonucleoprotein particle (snRNP) > protein factor (U11-35K) (1):
CALSI_Maker00036882

RNA processing > pre-mRNA splicing > U12-type-intron-specific minor spliceosome > U11 small nuclear ribonucleoprotein particle (snRNP) > protein factor (U11-48K) (1):
CALSI_Maker00004518

RNA processing > pre-mRNA splicing > U12-type-intron-specific minor spliceosome > U11 small nuclear ribonucleoprotein particle (snRNP) > protein factor (U11-59K) (1):
CALSI_Maker00046687

Identifier: 16.2.4.1
Parent bin: RNA processing > pre-mRNA splicing > U12-type-intron-specific minor spliceosome
Child terms with annotated genes: RNA processing > pre-mRNA splicing > U12-type-intron-specific minor spliceosome > U11 small nuclear ribonucleoprotein particle (snRNP) > protein factor (U11-35K) (1); RNA processing > pre-mRNA splicing > U12-type-intron-specific minor spliceosome > U11 small nuclear ribonucleoprotein particle (snRNP) > protein factor (U11-48K) (1); RNA processing > pre-mRNA splicing > U12-type-intron-specific minor spliceosome > U11 small nuclear ribonucleoprotein particle (snRNP) > protein factor (U11-59K) (1)
